CTP biosynthesis via de novo pathway in Hymenobacter luteus

Class: Pyrimidine metabolism. Proteins placed by automatic annotation (unreviewed entries).

Sub-pathway: UDP from UMP (UMPK route)
Step 1 of 1: UMP kinase (EC 2.7.4.22). Genes: pyrH (HNQ93_000548, A0A7W9SYB1)
  UMP + ATP = UDP + ADP [RHEA:24400]

Sub-pathway: CTP from UDP
Step 2 of 2: CTP synthase (glutamine hydrolyzing) (EC 6.3.4.2). Genes: pyrG (HNQ93_000083, A0A7W9SXF5)
  UTP + L-glutamine + ATP + H2O = CTP + L-glutamate + ADP + phosphate + 2 H(+) [RHEA:26426]
  UTP + NH4(+) + ATP = CTP + ADP + phosphate + 2 H(+) [RHEA:16597]
  L-glutamine + H2O = L-glutamate + NH4(+) [RHEA:15889]
